MapMan bin: Multi-process regulation > phosphatidylinositol and inositol phosphate system > degradation > SAC phosphoinositide phosphatase activities > SAC-group-I phosphoinositide 3,5-phosphatase
Species: Eucalyptus grandis
Database: MapMan bin assignment (PLAZA 5.0)
Identifier: 27.5.2.7.1
Parent bin: Multi-process regulation > phosphatidylinositol and inositol phosphate system > degradation > SAC phosphoinositide phosphatase activities

Genes assigned to this bin (4):
- LOC104449849 (phosphatidylinositol-3-phosphatase SAC1)
- LOC104437959 (phosphoinositide phosphatase SAC3)
- LOC104419508 (phosphoinositide phosphatase SAC2)
- LOC104422902 (phosphoinositide phosphatase SAC2)
